# Arginine biosynthesis - Helicobacter enhydrae
KEGG pathway het00220
Organism: Helicobacter enhydrae (Prokaryotes > Bacteria > Campylobacterota > Helicobacter)
Genes are placed on KEGG's reference pathway by orthology. The organism may not use every step.
Class: Metabolism > Amino acid metabolism

Ornithine biosynthesis, glutamate => ornithine (module M00028, complete in this genome):
Step 1: L-Glutamate => N-Acetyl-L-glutamate. Acetyl-CoA + L-Glutamate <=> CoA + N-Acetyl-L-glutamate (R00259, EC 2.3.1.1). Catalysed by amino-acid N-acetyltransferase: BBW65_01130; glutamate N-acetyltransferase / amino-acid N-acetyltransferase: BBW65_02750.
Step 2: N-Acetyl-L-glutamate => N-Acetyl-L-glutamate 5-phosphate. ATP + N-Acetyl-L-glutamate <=> ADP + N-Acetyl-L-glutamate 5-phosphate (R02649, EC 2.7.2.8). Catalysed by acetylglutamate kinase: BBW65_03365.
Step 3: N-Acetyl-L-glutamate 5-phosphate => N-Acetyl-L-glutamate 5-semialdehyde. N-Acetyl-L-glutamate 5-semialdehyde + Orthophosphate + NADP+ <=> N-Acetyl-L-glutamate 5-phosphate + NADPH + H+ (R03443, EC 1.2.1.38). Catalysed by N-acetyl-gamma-glutamyl-phosphate reductase: BBW65_06240.
Step 4: N-Acetyl-L-glutamate 5-semialdehyde => N-Acetylornithine. N-Acetylornithine + 2-Oxoglutarate <=> N-Acetyl-L-glutamate 5-semialdehyde + L-Glutamate (R02283, EC 2.6.1.11). Catalysed by acetylornithine/N-succinyldiaminopimelate aminotransferase: BBW65_00240.
Step 5: N-Acetylornithine <=> L-Ornithine. N-Acetylornithine + L-Glutamate <=> L-Ornithine + N-Acetyl-L-glutamate (R02282, EC 2.3.1.35). Catalysed by glutamate N-acetyltransferase / amino-acid N-acetyltransferase: BBW65_02750.

Arginine biosynthesis, ornithine => arginine (module M00844, complete in this genome):
Step 1: Carbamoyl phosphate + L-Ornithine => L-Citrulline. Carbamoyl phosphate + L-Ornithine <=> Orthophosphate + L-Citrulline (R01398, EC 2.1.3.3). Catalysed by ornithine carbamoyltransferase: BBW65_01465.
Step 2: L-Citrulline + L-Aspartate => N-(L-Arginino)succinate. ATP + L-Citrulline + L-Aspartate <=> AMP + Diphosphate + N-(L-Arginino)succinate (R01954, EC 6.3.4.5). Catalysed by argininosuccinate synthase: BBW65_03780.
Step 3: N-(L-Arginino)succinate => L-Arginine + Fumarate. N-(L-Arginino)succinate <=> Fumarate + L-Arginine (R01086, EC 4.3.2.1). Catalysed by argininosuccinate lyase: BBW65_06765.

Ornithine-ammonia cycle (module M00978, partly present):
Step 1: Ammonia => L-Glutamine. ATP + L-Glutamate + Ammonia <=> ADP + Orthophosphate + L-Glutamine (R00253, EC 6.3.1.2). Catalysed by glutamine synthetase: BBW65_00840.
Step 2: L-Glutamine => Carbamoyl phosphate. 2 ATP + L-Glutamine + HCO3- + H2O <=> 2 ADP + Orthophosphate + L-Glutamate + Carbamoyl phosphate (R00575, EC 6.3.5.5). Catalysed by carbamoyl-phosphate synthase large subunit: BBW65_00700; carbamoyl-phosphate synthase small subunit: BBW65_06545.
Step 3: Carbamoyl phosphate => L-Citrulline. Reaction R01398 (BBW65_01465), as in step 1 of module M00844.
Step 4: L-Citrulline => N-(L-Arginino)succinate. Reaction R01954 (BBW65_03780), as in step 2 of module M00844.
Step 5: N-(L-Arginino)succinate => L-Arginine. Reaction R01086 (BBW65_06765), as in step 3 of module M00844.
Step 6: L-Arginine => CO2 + Ammonia. Reaction R13308. No gene is listed for this step.

Further reactions:
* L-Glutamate <=> Ammonia. L-Glutamate + NADP+ + H2O <=> 2-Oxoglutarate + Ammonia + NADPH + H+ (R00248, EC 1.4.1.4). Catalysed by glutamate dehydrogenase (NADP+): BBW65_05265.
* L-Glutamine => Ammonia. L-Glutamine + H2O <=> L-Glutamate + Ammonia (R00256, EC 6.3.5.5). Catalysed by carbamoyl-phosphate synthase large subunit: BBW65_00700; carbamoyl-phosphate synthase small subunit: BBW65_06545.
* 2-Oxoglutarate => L-Glutamate. L-Aspartate + 2-Oxoglutarate <=> Oxaloacetate + L-Glutamate (R00355, EC 2.6.1.1). Catalysed by aspartate aminotransferase: BBW65_02125.

Modules complete in this genome:
* Ornithine biosynthesis, glutamate => ornithine (M00028)
* Arginine biosynthesis, ornithine => arginine (M00844)
